Organism: Winogradskyella sediminis. Proteins placed by automatic annotation (unreviewed entries).

Sub-pathway: (S)-malate from fumarate
Step 1 of 1: fumarate hydratase (EC 4.2.1.2). Genes: fumC (SAMN04489797_0114, A0A1H1LVH0)
  (S)-malate = fumarate + H2O [RHEA:12460]

Sub-pathway: isocitrate from oxaloacetate
Step 1 of 2: citrate synthase (unknown stereospecificity) (EC 2.3.3.16); citrate (Si)-synthase (EC 2.3.3.1). Genes: SAMN04489797_2299 (A0A1H1UMQ4)
  oxaloacetate + acetyl-CoA + H2O = citrate + CoA + H(+) [RHEA:16845]
Step 2 of 2: aconitate hydratase (EC 4.2.1.3). Genes: SAMN04489797_0301 (A0A1H1MHD1)
  citrate = D-threo-isocitrate [RHEA:10336]

Sub-pathway: succinate from succinyl-CoA (ligase route)
Step 1 of 1: succinate--CoA ligase (ADP-forming) (EC 6.2.1.5); succinate--CoA ligase (GDP-forming) (EC 6.2.1.4). Genes: sucD (SAMN04489797_0037, A0A1H1LQG7), sucC (SAMN04489797_0659, A0A1H1NP77)
  succinate + ATP + CoA = succinyl-CoA + ADP + phosphate [RHEA:17661]
  GTP + succinate + CoA = succinyl-CoA + GDP + phosphate [RHEA:22120]

Pathway: tricarboxylic acid cycle (carbohydrate metabolism) in Winogradskyella sediminis.
